# Ras GTPase-activating protein 1 (Disabled homolog 2-interacting protein, Dab2ip, UniProt Q80T97)

Organism: Mus musculus

## Regulation
Ras GTPase-activating protein 1 activates (+) GTPase HRas with GDP, Phosphate
Epidermal growth factor receptor activates (+) Ras GTPase-activating protein 1

## Function
Functions as a scaffold protein implicated in the regulation of a large spectrum of both general and specialized signaling pathways. Involved in several processes such as innate immune response, inflammation and cell growth inhibition, apoptosis, cell survival, angiogenesis, cell migration and maturation. Plays also a role in cell cycle checkpoint control; reduces G1 phase cyclin levels resulting in G0/G1 cell cycle arrest. Mediates signal transduction by receptor-mediated inflammatory signals, such as the tumor necrosis factor (TNF), interferon (IFN) or lipopolysaccharide (LPS). Modulates the balance between phosphatidylinositol 3-kinase (PI3K)-AKT-mediated cell survival and apoptosis stimulated kinase (MAP3K5)-JNK signaling pathways; sequesters both AKT1 and MAP3K5 and counterbalances the activity of each kinase by modulating their phosphorylation status in response to proinflammatory stimuli. Acts as a regulator of the endoplasmic reticulum (ER) unfolded protein response (UPR) pathway; specifically involved in transduction of the ER stress-response to the JNK cascade through ERN1. Mediates TNF-alpha-induced apoptosis activation by facilitating dissociation of inhibitor 14-3-3 from MAP3K5; recruits the PP2A phosphatase complex which dephosphorylates MAP3K5 on 'Ser-966', leading to the dissociation of 13-3-3 proteins and activation of the MAP3K5-JNK signaling pathway in endothelial cells. Mediates also TNF/TRAF2-induced MAP3K5-JNK activation, while it inhibits CHUK-NF-kappa-B signaling. Acts a negative regulator in the IFN-gamma-mediated JAK-STAT signaling cascade by inhibiting smooth muscle cell (VSMCs) proliferation and intimal expansion, and thus, prevents graft arteriosclerosis (GA). Acts as a GTPase-activating protein (GAP) for the ADP ribosylation factor 6 (ARF6) and Ras. Promotes hydrolysis of the ARF6-bound GTP and thus, negatively regulates phosphatidylinositol 4,5-bisphosphate (PIP2)-dependent TLR4-TIRAP-MyD88 and NF-kappa-B signaling pathways in endothelial cells in response to lipopolysaccharides (LPS). Binds specifically to phosphatidylinositol 4-phosphate (PtdIns4P) and phosphatidylinositol 3-phosphate (PtdIns3P). In response to vascular endothelial growth factor (VEGFA), acts as a negative regulator of the VEGFR2-PI3K-mediated angiogenic signaling pathway by inhibiting endothelial cell migration and tube formation. In the developing brain, promotes both the transition from the multipolar to the bipolar stage and the radial migration of cortical neurons from the ventricular zone toward the superficial layer of the neocortex in a glial-dependent locomotion process. Probable downstream effector of the Reelin signaling pathway; promotes Purkinje cell (PC) dendrites development and formation of cerebellar synapses. Functions also as a tumor suppressor protein in prostate cancer progression; prevents cell proliferation and epithelial-to-mesenchymal transition (EMT) through activation of the glycogen synthase kinase-3 beta (GSK3B)-induced beta-catenin and inhibition of PI3K-AKT and Ras-MAPK survival downstream signaling cascades, respectively.